BC004004
Organism: Mus musculus (translated from human by orthology)
Evidence: text mining, prediction, high-throughput screens or automatic expansion of pathway diagrams; not curated as such by hand
Identifier: Q99KU6
Protein name: Bombesin receptor-activated protein C6orf89 homolog

Text-mined or predicted regulation:
1. Transcription factors without a cited paper, each regulates transcription of BC004004: Brca1, Elf1, Gabpa, Zbtb33 [ENCODE-proximal]; Ctcf [ENCODE-proximal, PAZAR, DoRothEA confidence D]; E2f4, Ets1, Fos, Gata3, Hnf4a, Mitf, Runx1, Sox2, Stat1, Tal1, Tfap2c, Znf263 [PAZAR, DoRothEA confidence D]; Irf9, Nr2c2 [ReMap, DoRothEA confidence D]